Siroheme biosynthesis in Pseudosporangium ferrugineum

Class: Porphyrin-containing compound metabolism. Proteins placed by automatic annotation (unreviewed entries).

Sub-pathway: sirohydrochlorin from precorrin-2
Step 1 of 1: precorrin-2 dehydrogenase (EC 1.3.1.76). Genes: CLV70_12661 (A0A2T0RFS6)
  precorrin-2 + NAD(+) = sirohydrochlorin + NADH + 2 H(+) [RHEA:15613]
